Organism: Prunus persica
Source: PlantRegMap
Method: promoter scan with the factor's binding motif, no further support

Genes with the motif in their promoter (1291):
Prupe.3G004600, Prupe.6G260500, Prupe.2G278500, Prupe.8G260000, Prupe.2G306700, Prupe.4G221700, Prupe.3G191600, Prupe.8G091000, Prupe.3G121700, Prupe.2G194000, Prupe.2G254800, Prupe.5G090000, Prupe.1G119000, Prupe.6G068800, Prupe.3G133600, Prupe.7G082300, Prupe.1G120000, Prupe.8G096400, Prupe.4G082400, Prupe.6G235500, Prupe.1G380500, Prupe.5G174700, Prupe.8G264700, Prupe.7G135200, Prupe.3G022000,
Prupe.6G283500, Prupe.1G263300, Prupe.5G102000, Prupe.2G284100, Prupe.6G357500, Prupe.1G420400, Prupe.4G107100, Prupe.2G313700, Prupe.1G446700, Prupe.5G115200, Prupe.1G400400, Prupe.7G093700, Prupe.6G166100, Prupe.4G164100, Prupe.5G089900, Prupe.3G296900, Prupe.4G056000, Prupe.4G249900, Prupe.5G189600, Prupe.6G238400, Prupe.3G275000, Prupe.7G234400, Prupe.4G132600, Prupe.4G187900, Prupe.8G080900,
Prupe.4G227600, Prupe.6G256800, Prupe.6G180800, Prupe.6G002200, Prupe.4G197300, Prupe.5G017600, Prupe.3G308300, Prupe.2G303600, Prupe.8G208900, Prupe.2G226500, Prupe.3G069700, Prupe.6G038000, Prupe.1G472800, Prupe.2G208200, Prupe.I005500, Prupe.6G104200, Prupe.6G181600, Prupe.1G057500, Prupe.2G138200, Prupe.1G213800, Prupe.6G309700, Prupe.1G391000, Prupe.6G288000, Prupe.8G202100, Prupe.4G092900,
Prupe.4G078200, Prupe.1G228800, Prupe.3G166000, Prupe.3G107300, Prupe.7G085400, Prupe.6G263600, Prupe.8G145700, Prupe.1G308700, Prupe.7G246200, Prupe.8G261200, Prupe.1G435100, Prupe.1G002700, Prupe.2G174300, Prupe.4G190500, Prupe.1G573100, Prupe.8G118300, Prupe.1G306500, Prupe.8G267800, Prupe.6G103500, Prupe.8G077000, Prupe.5G086300, Prupe.7G088200, Prupe.3G285400, Prupe.4G029600, Prupe.7G102300,
Prupe.2G147800, Prupe.1G544900, Prupe.5G069400, Prupe.1G196500, Prupe.4G025500, Prupe.3G151700, Prupe.5G240500, Prupe.8G117500, Prupe.4G206200, Prupe.6G048000, Prupe.7G036900, Prupe.3G193800, Prupe.4G051300, Prupe.4G250700, Prupe.1G134400, Prupe.1G532100, Prupe.1G298700, Prupe.4G074500, Prupe.1G248500, Prupe.2G266700, Prupe.6G204300, Prupe.5G206000, Prupe.7G007400, Prupe.3G289600, Prupe.3G191200,
Prupe.4G053700, Prupe.5G003000, Prupe.6G148600, Prupe.3G121100, Prupe.7G249800, Prupe.3G010000, Prupe.3G140000, Prupe.1G564100, Prupe.1G557900, Prupe.1G240300, Prupe.7G170500, Prupe.1G006900, Prupe.7G145400, Prupe.3G298400, Prupe.1G457300, Prupe.1G386600, Prupe.5G171700, Prupe.3G272800, Prupe.5G084400, Prupe.3G103500, Prupe.3G154500, Prupe.3G310100, Prupe.2G057700, Prupe.4G015800, Prupe.5G222900,
Prupe.3G023300, Prupe.6G194200, Prupe.1G493100, Prupe.6G316400, Prupe.8G090000, Prupe.7G205400, Prupe.1G324900, Prupe.2G251300, Prupe.5G167900, Prupe.2G069500, Prupe.1G235600, Prupe.1G460900, Prupe.3G004500, Prupe.6G359000, Prupe.1G221500, Prupe.8G157300, Prupe.4G279600, Prupe.5G086400, Prupe.2G192000, Prupe.1G314900, Prupe.1G466100, Prupe.3G088500, Prupe.2G262700, Prupe.6G200600, Prupe.3G252900,
Prupe.8G109800, Prupe.5G007100, Prupe.7G150600, Prupe.5G155900, Prupe.6G213900, Prupe.2G262600, Prupe.7G214900, Prupe.1G191300, Prupe.3G172300, Prupe.6G046700, Prupe.1G222000, Prupe.3G123300, Prupe.5G163600, Prupe.2G146300, Prupe.3G225200, Prupe.6G265900, Prupe.1G390600, Prupe.4G235700, Prupe.3G285200, Prupe.8G088700, Prupe.3G139200, Prupe.8G246600, Prupe.8G228200, Prupe.6G244300, Prupe.3G178700,
Prupe.1G509800, Prupe.3G077900, Prupe.4G205100, Prupe.4G248000, Prupe.1G048500, Prupe.1G112500, Prupe.2G152100, Prupe.1G522200, Prupe.5G178000, Prupe.3G044400, Prupe.2G020400, Prupe.1G364100, Prupe.1G411500, Prupe.3G021100, Prupe.8G031200, Prupe.7G022400, Prupe.6G290700, Prupe.5G075000, Prupe.6G131400, Prupe.7G227600, Prupe.1G012900, Prupe.4G012100, Prupe.7G126300, Prupe.7G230200, Prupe.5G115500,
Prupe.4G250200, Prupe.1G495600, Prupe.7G190300, Prupe.1G417800, Prupe.4G019400, Prupe.6G184300, Prupe.4G216100, Prupe.1G513500, Prupe.8G255600, Prupe.5G186300, Prupe.5G147700, Prupe.1G386900, Prupe.2G253500, Prupe.1G409900, Prupe.1G013200, Prupe.7G043700, Prupe.6G059600, Prupe.7G271400, Prupe.3G019300, Prupe.8G233500, Prupe.5G205800, Prupe.6G028700, Prupe.3G152100, Prupe.1G418200, Prupe.2G272500,
Prupe.5G218900, Prupe.3G024900, Prupe.7G031400, Prupe.1G130200, Prupe.5G093200, Prupe.6G257600, Prupe.5G135400, Prupe.1G047100, Prupe.1G511400, Prupe.2G012600, Prupe.1G321700, Prupe.1G374900, Prupe.1G108600, Prupe.2G196000, Prupe.1G135600, Prupe.1G253100, Prupe.7G116400, Prupe.3G096700, Prupe.4G186400, Prupe.1G018000, Prupe.2G092100, Prupe.1G215300, Prupe.1G575500, Prupe.6G186900, Prupe.1G164200,
Prupe.6G329700, Prupe.1G332000, Prupe.3G082500, Prupe.8G239400, Prupe.1G028400, Prupe.3G219900, Prupe.6G058400, Prupe.4G234800, Prupe.5G209400, Prupe.2G320300, Prupe.6G326600, Prupe.4G080900, Prupe.4G019200, Prupe.2G224300, Prupe.5G003200, Prupe.6G126000, Prupe.5G234300, Prupe.7G229000, Prupe.8G180800, Prupe.3G168000, Prupe.6G244100, Prupe.8G216400, Prupe.8G017800, Prupe.6G334500, Prupe.2G261400,
Prupe.4G057300, Prupe.6G205500, Prupe.4G208800, Prupe.6G135100, Prupe.1G084000, Prupe.6G058800, Prupe.5G064400, Prupe.2G073600, Prupe.6G301800, Prupe.1G151100, Prupe.3G035800, Prupe.1G407700, Prupe.4G169500, Prupe.5G123500, Prupe.6G051200, Prupe.3G135600, Prupe.4G247400, Prupe.8G204800, Prupe.8G003900, Prupe.1G370800, Prupe.1G243100, Prupe.3G240600, Prupe.7G094900, Prupe.7G001600, Prupe.8G270300,
Prupe.6G357600, Prupe.6G173200, Prupe.1G259100, Prupe.1G042700, Prupe.5G087500, Prupe.8G189500, Prupe.1G342100, Prupe.1G515200, Prupe.3G044700, Prupe.1G101500, Prupe.1G431500, Prupe.7G163800, Prupe.4G151500, Prupe.6G289000, Prupe.8G138100, Prupe.6G339800, Prupe.3G136800, Prupe.3G012900, Prupe.1G265900, Prupe.6G112400, Prupe.3G285700, Prupe.1G250800, Prupe.3G069400, Prupe.1G119300, Prupe.8G164600,
Prupe.1G319000, Prupe.2G048000, Prupe.7G042200, Prupe.1G499100, Prupe.2G257900, Prupe.7G096900, Prupe.7G019400, Prupe.6G313900, Prupe.1G278200, Prupe.8G075000, Prupe.5G011200, Prupe.4G058000, Prupe.3G289500, Prupe.8G048000, Prupe.3G242200, Prupe.8G041900, Prupe.7G027100, Prupe.4G150900, Prupe.2G327600, Prupe.5G153900, Prupe.1G140100, Prupe.5G143300, Prupe.8G073300, Prupe.5G021900, Prupe.6G045800,
Prupe.4G051500, Prupe.6G045900, Prupe.5G029500, Prupe.1G129600, Prupe.1G054400, Prupe.1G109000, Prupe.6G310100, Prupe.6G219900, Prupe.1G397200, Prupe.5G036900, Prupe.1G149800, Prupe.1G287700, Prupe.2G255900, Prupe.1G330100, Prupe.2G293200, Prupe.6G286200, Prupe.1G462400, Prupe.2G252100, Prupe.4G150200, Prupe.1G545100, Prupe.4G056400, Prupe.1G295900, Prupe.2G306000, Prupe.8G097400, Prupe.7G261700,
Prupe.3G108500, Prupe.4G020900, Prupe.4G040800, Prupe.1G069900, Prupe.8G189800, Prupe.2G285600, Prupe.6G206600, Prupe.1G375400, Prupe.5G065700, Prupe.3G109000, Prupe.2G324200, Prupe.4G003800, Prupe.1G273200, Prupe.1G491900, Prupe.4G053500, Prupe.3G217500, Prupe.4G034600, Prupe.3G297900, Prupe.1G012200, Prupe.1G228500, Prupe.2G040100, Prupe.1G298000, Prupe.5G244700, Prupe.6G078500, Prupe.1G446100,
Prupe.1G415600, Prupe.7G160000, Prupe.1G582600, Prupe.1G585600, Prupe.8G152600, Prupe.1G464100, Prupe.1G273000, Prupe.4G272400, Prupe.1G116000, Prupe.3G111400, Prupe.4G082200, Prupe.3G240400, Prupe.5G144600, Prupe.3G083500, Prupe.1G143100, Prupe.2G096900, Prupe.5G012100, Prupe.3G113600, Prupe.1G466600, Prupe.1G502600, Prupe.3G028900, Prupe.1G124300, Prupe.1G172400, Prupe.4G156300, Prupe.1G331300,
Prupe.4G047500, Prupe.1G006700, Prupe.5G049200, Prupe.3G132600, Prupe.7G205700, Prupe.2G311800, Prupe.8G162300, Prupe.5G077100, Prupe.5G088400, Prupe.2G199100, Prupe.3G298900, Prupe.6G243000, Prupe.6G327300, Prupe.2G324400, Prupe.7G046600, Prupe.6G326700, Prupe.6G009700, Prupe.5G120600, Prupe.1G512400, Prupe.3G027000, Prupe.1G086200, Prupe.3G175000, Prupe.1G380100, Prupe.1G022300, Prupe.1G426800,
Prupe.7G172700, Prupe.2G176700, Prupe.8G045000, Prupe.6G250000, Prupe.5G079300, Prupe.7G222600, Prupe.7G170300, Prupe.6G072800, Prupe.1G557700, Prupe.6G024700, Prupe.8G004700, Prupe.3G229800, Prupe.7G158400, Prupe.1G016200, Prupe.1G167300, Prupe.3G099700, Prupe.7G153800, Prupe.7G049800, Prupe.2G149000, Prupe.2G151500, Prupe.4G026100, Prupe.4G065000, Prupe.1G159300, Prupe.2G049800, Prupe.3G096600,
Prupe.6G063600, Prupe.3G160600, Prupe.1G027900, Prupe.1G119800, Prupe.7G253200, Prupe.1G355300, Prupe.3G061800, Prupe.1G357500, Prupe.7G238700, Prupe.5G052900, Prupe.2G311100, Prupe.8G019100, Prupe.2G229500, Prupe.8G098100, Prupe.8G043700, Prupe.8G051900, Prupe.1G091500, Prupe.4G054300, Prupe.6G289900, Prupe.5G124500, Prupe.2G199200, Prupe.5G171300, Prupe.1G368600, Prupe.1G133500, Prupe.7G222300,
Prupe.1G298100, Prupe.2G168300, Prupe.4G181600, Prupe.1G201200, Prupe.1G422700, Prupe.1G005000, Prupe.2G246100, Prupe.7G169500, Prupe.6G315200, Prupe.6G240600, Prupe.6G024100, Prupe.7G253300, Prupe.8G123800, Prupe.8G010100, Prupe.2G221000, Prupe.7G135300, Prupe.8G129300, Prupe.3G009100, Prupe.8G103600, Prupe.1G509000, Prupe.1G060900, Prupe.8G038900, Prupe.2G329400, Prupe.1G277300, Prupe.7G051900,
Prupe.4G015700, Prupe.5G081600, Prupe.3G145400, Prupe.5G176100, Prupe.5G092500, Prupe.2G309200, Prupe.1G560200, Prupe.7G145300, Prupe.8G270600, Prupe.1G468500, Prupe.6G246300, Prupe.7G218200, Prupe.2G157400, Prupe.1G276400, Prupe.1G525300, Prupe.5G047000, Prupe.1G381700, Prupe.4G087400, Prupe.2G180700, Prupe.7G053300, Prupe.1G111000, Prupe.2G249000, Prupe.5G025800, Prupe.6G050900, Prupe.7G000300,
Prupe.3G016900, Prupe.7G054300, Prupe.4G154400, Prupe.6G028600, Prupe.8G199600, Prupe.7G108900, Prupe.3G190100, Prupe.7G214800, Prupe.7G266200, Prupe.8G265600, Prupe.7G065800, Prupe.7G128900, Prupe.1G392100, Prupe.3G081300, Prupe.1G144900, Prupe.2G238300, Prupe.7G162400, Prupe.2G008200, Prupe.6G343600, Prupe.7G075800, Prupe.7G139600, Prupe.8G137900, Prupe.1G103600, Prupe.8G050500, Prupe.8G263100,
Prupe.1G544000, Prupe.1G174500, Prupe.3G261800, Prupe.3G284300, Prupe.3G179900, Prupe.2G275200, Prupe.2G149500, Prupe.1G434500, Prupe.8G206300, Prupe.3G048200, Prupe.5G012900, Prupe.7G196100, Prupe.6G266700, Prupe.8G029200, Prupe.2G160400, Prupe.4G158100, Prupe.3G038500, Prupe.7G167300, Prupe.2G152200, Prupe.5G189900, Prupe.5G155800, Prupe.1G110100, Prupe.8G156500, Prupe.8G204300, Prupe.2G320400,
Prupe.2G079700, Prupe.1G273700, Prupe.4G112700, Prupe.5G201500, Prupe.4G145000, Prupe.1G287500, Prupe.6G058000, Prupe.8G181300, Prupe.1G569300, Prupe.8G122400, Prupe.2G248900, Prupe.1G397300, Prupe.1G264000, Prupe.8G201100, Prupe.1G078200, Prupe.2G042700, Prupe.3G204300, Prupe.5G087600, Prupe.6G286700, Prupe.7G079500, Prupe.8G176900, Prupe.1G427900, Prupe.5G165200, Prupe.5G053900, Prupe.5G245600,
Prupe.6G346700, Prupe.2G312300, Prupe.5G240600, Prupe.1G125100, Prupe.1G011600, Prupe.1G255000, Prupe.3G142600, Prupe.1G395900, Prupe.5G178400, Prupe.1G125000, Prupe.4G035300, Prupe.7G184300, Prupe.6G334300, Prupe.4G066900, Prupe.8G159500, Prupe.3G149300, Prupe.2G135000, Prupe.1G269100, Prupe.5G079200, Prupe.2G302300, Prupe.4G178600, Prupe.1G582000, Prupe.2G302400, Prupe.5G156900, Prupe.4G191300,
Prupe.8G240000, Prupe.3G113800, Prupe.7G164800, Prupe.8G039300, Prupe.7G086600, Prupe.2G240000, Prupe.6G242800, Prupe.1G380600, Prupe.2G160300, Prupe.5G140800, Prupe.3G225700, Prupe.7G157500, Prupe.2G094700, Prupe.3G034800, Prupe.3G055000, Prupe.1G329600, Prupe.1G040100, Prupe.5G066100, Prupe.2G277600, Prupe.5G100000, Prupe.2G199600, Prupe.4G240300, Prupe.8G088500, Prupe.1G379100, Prupe.4G014000,
Prupe.5G175800, Prupe.1G524200, Prupe.6G285800, Prupe.2G015800, Prupe.1G274200, Prupe.8G113600, Prupe.2G209600, Prupe.2G315200, Prupe.1G283300, Prupe.5G211500, Prupe.6G156900, Prupe.3G034600, Prupe.1G024200, Prupe.7G064000, Prupe.7G047400, Prupe.6G360500, Prupe.6G241900, Prupe.2G152300, Prupe.7G129500, Prupe.1G349000, Prupe.1G187600, Prupe.8G071200, Prupe.1G165200, Prupe.1G415500, Prupe.7G150700,
Prupe.4G239800, Prupe.7G160700, Prupe.6G327400, Prupe.4G129200, Prupe.4G083300, Prupe.4G258700, Prupe.2G182400, Prupe.6G024300, Prupe.2G299900, Prupe.7G127700, Prupe.8G250600, Prupe.7G042500, Prupe.8G013500, Prupe.4G154500, Prupe.8G069400, Prupe.5G193400, Prupe.7G170800, Prupe.8G118200, Prupe.8G258500, Prupe.6G051400, Prupe.1G344300, Prupe.5G192300, Prupe.5G246400, Prupe.6G060300, Prupe.2G314300,
Prupe.6G257000, Prupe.8G134900, Prupe.2G183500, Prupe.7G135900, Prupe.1G266700, Prupe.3G272900, Prupe.6G328200, Prupe.7G136700, Prupe.4G222900, Prupe.3G293800, Prupe.1G235300, Prupe.2G294300, Prupe.6G328100, Prupe.1G091600, Prupe.3G013700, Prupe.1G369900, Prupe.1G213400, Prupe.2G222900, Prupe.8G087100, Prupe.6G335900, Prupe.8G237500, Prupe.1G287800, Prupe.2G136900, Prupe.8G195100, Prupe.4G205900,
Prupe.4G228000, Prupe.8G161800, Prupe.4G007500, Prupe.8G247100, Prupe.2G063600, Prupe.3G269200, Prupe.2G006100, Prupe.2G328000, Prupe.2G200900, Prupe.2G258500, Prupe.8G236100, Prupe.6G275300, Prupe.6G270700, Prupe.8G098000, Prupe.3G009700, Prupe.4G249700, Prupe.7G079400, Prupe.6G356000, Prupe.2G247300, Prupe.8G259700, Prupe.2G108300, Prupe.1G196400, Prupe.1G387400, Prupe.7G168400, Prupe.2G283000,
Prupe.6G337800, Prupe.7G042300, Prupe.3G050600, Prupe.1G269000, Prupe.2G181700, Prupe.3G108800, Prupe.5G140000, Prupe.3G147300, Prupe.1G557500, Prupe.4G015400, Prupe.5G169900, Prupe.4G248800, Prupe.7G265200, Prupe.3G150200, Prupe.8G125100, Prupe.7G185100, Prupe.8G195000, Prupe.3G002800, Prupe.1G231300, Prupe.2G272600, Prupe.8G244600, Prupe.2G281200, Prupe.4G023000, Prupe.6G065700, Prupe.7G259100,
Prupe.6G244000, Prupe.4G005100, Prupe.2G303000, Prupe.1G201800, Prupe.1G408000, Prupe.2G133300, Prupe.2G268000, Prupe.3G093900, Prupe.5G242500, Prupe.6G270400, Prupe.3G258700, Prupe.4G116300, Prupe.7G248100, Prupe.8G202700, Prupe.2G261200, Prupe.7G067500, Prupe.2G006800, Prupe.1G343600, Prupe.7G215800, Prupe.3G225800, Prupe.8G045700, Prupe.6G078400, Prupe.1G134600, Prupe.6G195100, Prupe.4G279900,
Prupe.3G132300, Prupe.7G190700, Prupe.8G268600, Prupe.6G244200, Prupe.8G093000, Prupe.6G279500, Prupe.1G354900, Prupe.1G363600, Prupe.6G207600, Prupe.5G151200, Prupe.4G211300, Prupe.1G173800, Prupe.7G154900, Prupe.6G287000, Prupe.1G219100, Prupe.7G238500, Prupe.3G245100, Prupe.5G101800, Prupe.1G318700, Prupe.1G373800, Prupe.2G049700, Prupe.6G011300, Prupe.1G514700, Prupe.2G083200, Prupe.6G327900,
Prupe.1G238700, Prupe.4G156200, Prupe.1G248700, Prupe.6G317400, Prupe.1G139100, Prupe.4G206600, Prupe.3G182100, Prupe.3G227600, Prupe.7G195300, Prupe.6G266100, Prupe.5G202300, Prupe.1G138300, Prupe.1G224000, Prupe.1G279200, Prupe.1G345100, Prupe.6G094600, Prupe.8G067400, Prupe.1G101200, Prupe.7G014600, Prupe.8G248400, Prupe.2G260100, Prupe.1G032200, Prupe.2G265800, Prupe.1G114100, Prupe.2G309600,
Prupe.5G187100, Prupe.3G030200, Prupe.4G022900, Prupe.2G159700, Prupe.1G037700, Prupe.3G101900, Prupe.1G441300, Prupe.2G101100, Prupe.4G092700, Prupe.4G288600, Prupe.3G258500, Prupe.8G110200, Prupe.5G153800, Prupe.5G181800, Prupe.1G451900, Prupe.1G227900, Prupe.3G295800, Prupe.5G009000, Prupe.3G286500, Prupe.7G216200, Prupe.1G330000, Prupe.1G053800, Prupe.1G184900, Prupe.6G337900, Prupe.5G006800,
Prupe.6G264000, Prupe.3G050700, Prupe.8G069200, Prupe.3G098500, Prupe.8G045200, Prupe.2G187500, Prupe.6G181900, Prupe.3G214200, Prupe.2G217200, Prupe.1G440800, Prupe.1G368700, Prupe.3G113100, Prupe.5G147400, Prupe.1G125400, Prupe.2G265700, Prupe.2G300800, Prupe.1G579800, Prupe.4G154300, Prupe.7G144500, Prupe.8G041500, Prupe.5G118600, Prupe.2G271500, Prupe.1G014800, Prupe.2G064600, Prupe.4G052500,
Prupe.2G224400, Prupe.1G488800, Prupe.1G112100, Prupe.5G166600, Prupe.2G328500, Prupe.1G224100, Prupe.2G136500, Prupe.1G411900, Prupe.3G109600, Prupe.1G291000, Prupe.2G164400, Prupe.3G030300, Prupe.2G191300, Prupe.6G055500, Prupe.5G014800, Prupe.6G349600, Prupe.5G235300, Prupe.3G072500, Prupe.2G180300, Prupe.4G078100, Prupe.5G024500, Prupe.4G261800, Prupe.5G244600, Prupe.5G206100, Prupe.8G270400,
Prupe.7G257600, Prupe.8G214500, Prupe.6G261300, Prupe.2G280800, Prupe.6G169700, Prupe.5G083400, Prupe.2G307900, Prupe.8G187900, Prupe.8G109700, Prupe.1G021800, Prupe.6G120700, Prupe.8G189900, Prupe.4G203900, Prupe.2G201300, Prupe.2G231900, Prupe.4G261900, Prupe.4G267100, Prupe.8G093700, Prupe.3G303400, Prupe.4G195900, Prupe.3G247900, Prupe.1G491700, Prupe.3G213400, Prupe.1G108500, Prupe.6G316000,
Prupe.2G284300, Prupe.3G200800, Prupe.8G000900, Prupe.2G153700, Prupe.1G293100, Prupe.1G157800, Prupe.2G120600, Prupe.1G440500, Prupe.1G108400, Prupe.4G204900, Prupe.1G256400, Prupe.3G073400, Prupe.3G140200, Prupe.7G046200, Prupe.1G034300, Prupe.1G354100, Prupe.6G333400, Prupe.2G208800, Prupe.2G291800, Prupe.1G008600, Prupe.3G243100, Prupe.1G444900, Prupe.5G041700, Prupe.6G220000, Prupe.1G381600,
Prupe.7G184800, Prupe.6G025300, Prupe.1G431000, Prupe.2G327900, Prupe.8G225100, Prupe.3G293000, Prupe.5G031400, Prupe.7G128200, Prupe.7G082600, Prupe.1G159100, Prupe.3G096500, Prupe.8G098200, Prupe.2G264800, Prupe.1G492500, Prupe.5G124600, Prupe.8G197500, Prupe.5G006900, Prupe.7G055500, Prupe.7G156400, Prupe.4G009600, Prupe.1G158400, Prupe.1G371500, Prupe.6G072300, Prupe.7G109300, Prupe.7G267900,
Prupe.1G546000, Prupe.7G135500, Prupe.6G309100, Prupe.1G444000, Prupe.3G203000, Prupe.4G084700, Prupe.1G538600, Prupe.3G091300, Prupe.2G239700, Prupe.1G378500, Prupe.1G298900, Prupe.1G328100, Prupe.5G106000, Prupe.6G213300, Prupe.1G098600, Prupe.1G330700, Prupe.3G073500, Prupe.1G215100, Prupe.1G579900, Prupe.6G037900, Prupe.1G472000, Prupe.4G183300, Prupe.6G317900, Prupe.8G159900, Prupe.1G309400,
Prupe.1G545400, Prupe.1G559600, Prupe.4G269000, Prupe.5G062400, Prupe.3G231400, Prupe.7G183200, Prupe.1G243500, Prupe.3G255300, Prupe.8G094000, Prupe.3G303500, Prupe.8G076700, Prupe.1G277200, Prupe.8G200600, Prupe.1G070400, Prupe.3G174900, Prupe.2G188800, Prupe.5G017000, Prupe.4G029700, Prupe.1G233700, Prupe.6G147900, Prupe.6G221700, Prupe.1G215200, Prupe.2G317300, Prupe.4G044900, Prupe.1G133000,
Prupe.6G302400, Prupe.6G321000, Prupe.6G191300, Prupe.2G309500, Prupe.5G067200, Prupe.3G114500, Prupe.2G311900, Prupe.5G049100, Prupe.2G314700, Prupe.6G247900, Prupe.8G123200, Prupe.1G277500, Prupe.7G251700, Prupe.6G324800, Prupe.6G132400, Prupe.5G111700, Prupe.4G085500, Prupe.6G321700, Prupe.1G429500, Prupe.2G308000, Prupe.3G275100, Prupe.3G269500, Prupe.5G058700, Prupe.1G265000, Prupe.2G178100,
Prupe.5G110900, Prupe.4G191900, Prupe.3G172800, Prupe.3G106800, Prupe.4G181900, Prupe.3G103800, Prupe.1G375100, Prupe.8G060200, Prupe.1G260400, Prupe.2G248800, Prupe.6G329800, Prupe.6G245600, Prupe.6G315100, Prupe.1G466700, Prupe.6G269400, Prupe.1G282500, Prupe.1G482800, Prupe.2G015400, Prupe.4G259700, Prupe.6G163400, Prupe.2G068900, Prupe.3G048900, Prupe.1G166200, Prupe.1G150600, Prupe.3G246900,
Prupe.2G044100, Prupe.5G185800, Prupe.I002600, Prupe.1G040900, Prupe.8G046200, Prupe.2G264300, Prupe.1G385500, Prupe.4G230000, Prupe.1G422600, Prupe.1G109200, Prupe.3G069600, Prupe.7G013900, Prupe.6G043100, Prupe.5G236800, Prupe.2G271900, Prupe.8G164100, Prupe.6G296200, Prupe.3G243000, Prupe.1G028000, Prupe.8G221200, Prupe.8G205600, Prupe.1G114000, Prupe.6G181800, Prupe.5G040900, Prupe.8G271200,
Prupe.2G265100, Prupe.6G156500, Prupe.2G187700, Prupe.4G008100, Prupe.1G162900, Prupe.7G154800, Prupe.5G173100, Prupe.6G048100, Prupe.5G098100, Prupe.1G134000, Prupe.5G148100, Prupe.1G363800, Prupe.2G250200, Prupe.1G225100, Prupe.6G276500, Prupe.7G251000, Prupe.3G120400, Prupe.4G251700, Prupe.6G310200, Prupe.6G242200, Prupe.6G055100, Prupe.8G240100, Prupe.2G028500, Prupe.7G194400, Prupe.6G088100,
Prupe.1G274800, Prupe.8G221300, Prupe.6G080800, Prupe.1G587300, Prupe.7G262500, Prupe.5G095200, Prupe.1G523300, Prupe.1G450900, Prupe.6G148900, Prupe.3G079700, Prupe.6G312300, Prupe.2G077000, Prupe.2G295800, Prupe.2G185600, Prupe.7G024800, Prupe.8G250000, Prupe.2G217300, Prupe.4G132400, Prupe.3G247500, Prupe.2G274700, Prupe.7G122900, Prupe.3G156200, Prupe.5G122600, Prupe.5G214300, Prupe.1G334500,
Prupe.7G045200, Prupe.1G370700, Prupe.3G258400, Prupe.1G578000, Prupe.6G186000, Prupe.3G043100, Prupe.5G063900, Prupe.3G148700, Prupe.3G160100, Prupe.1G157300, Prupe.2G217100, Prupe.3G057700, Prupe.1G407600, Prupe.8G172900, Prupe.8G168500, Prupe.8G215000, Prupe.7G222500, Prupe.1G455000, Prupe.7G172500, Prupe.6G217800, Prupe.1G520000, Prupe.7G252400, Prupe.1G377900, Prupe.1G021700, Prupe.5G022400,
Prupe.8G063500, Prupe.1G362900, Prupe.3G151800, Prupe.4G224900, Prupe.6G270600, Prupe.6G254000, Prupe.5G120800, Prupe.4G211600, Prupe.2G185000, Prupe.2G294400, Prupe.4G110900, Prupe.6G243400, Prupe.5G229400, Prupe.4G222100, Prupe.5G018700, Prupe.4G090400, Prupe.4G132200, Prupe.5G024300, Prupe.7G259300, Prupe.5G220300, Prupe.7G161600, Prupe.1G536900, Prupe.5G178100, Prupe.1G318600, Prupe.6G100500,
Prupe.8G181400, Prupe.6G334600, Prupe.3G113400, Prupe.7G094600, Prupe.1G462100, Prupe.4G160300, Prupe.2G187800, Prupe.1G363900, Prupe.6G339900, Prupe.2G151400, Prupe.6G006200, Prupe.1G437600, Prupe.3G303800, Prupe.8G083500, Prupe.6G192200, Prupe.1G046100

Regulon: Prupe.7G150700 targets
